RNA biosynthesis > DNA-dependent RNA polymerase (Pol) complexes > Pol I-V shared regulatory components > subunit 6
Daucus carota, MapMan bin assignment (PLAZA 5.0)

Identifier: 15.1.6.4
Parent bin: RNA biosynthesis > DNA-dependent RNA polymerase (Pol) complexes > Pol I-V shared regulatory components

Genes assigned to this bin (2):
- DCAR_009510
- DCAR_018174
